EMBL GEMs Burkholderia mallei ATCC 23344: Reactions with no subsystem
Organism: Burkholderia mallei ATCC 23344
17 reactions and 17 genes.

reaction | equation | compartment | EC | gene rule | PMID
Alcohol dehydrogenase (propanol) | NAD+ + 1-Propanol <=> H+ + NADH + Propanal | cytosol | 1.1.1.202 | YP_102633.1 | -
Arsenate reductase (thioredoxin) | Arsenate + Reduced thioredoxin => Arsenite + H2O + Oxidized thioredoxin | cytosol | 1.20.4.4 | YP_105320.1 | -
Cysteine lyase (nadph) | L-Cysteine + H+ + NADPH => L-Alanine + Hydrogen sulfide + NADP+ | cytosol | - | YP_105434.1 | -
Biomass reaction | 0.000215957 10-Formyltetrahydrofolate + 0.497466 L-Alanine + 0.000215957 S-Adenosyl-L-methionine + 0.286451 L-Arginine + 0.233442 L-Asparagine + 0.233442 L-Aspartate + 52.4155 ATP + 0.00504062 Calcium + 0.00504062 Chloride + 0.000557809 CoA + 9.68419e-05 Co2+ + 0.129292 CTP + 0.000686609 Cu2+ + 0.0886878 L-Cysteine + 0.0253397 DATP + 0.0261638 DCTP + 0.0261638 DGTP + 0.0253397 DTTP + 0.000215957 FAD + 0.00650293 Fe2+ + 0.00756142 Fe3+ + 0.254849 L-Glutamine + 0.254849 L-Glutamate + 0.59329 Glycine + 0.208303 GTP + 47.0666 H2O + 0.0917461 L-Histidine + 0.281354 L-Isoleucine + 0.189029 Potassium + 0.436303 L-Leucine + 0.332324 L-Lysine + 0.148832 L-Methionine + 0.00840103 Magnesium + 0.000215957 5,10-Methylenetetrahydrofolate + 0.000669178 Mn2+ + 9.68419e-05 Menaquinol 8 + 0.00177318 NAD+ + 0.000432883 NADP+ + 0.179414 L-Phenylalanine + 0.214074 L-Proline + 0.000215957 Pyridoxal 5'-phosphate + 0.000215957 Riboflavin + 0.208977 L-Serine + 0.004201 Sulfate + 0.000215957 5,6,7,8-Tetrahydrofolate + 0.000215957 Thiamine diphosphate + 0.245675 L-Threonine + 0.0550478 L-Tryptophan + 0.133541 L-Tyrosine + 0.0968419 Undecaprenyl-diphospho-N-acetylmuramoyl-(N-acetylglucosamine)-L-ala-D-glu-meso-2,6-diaminopimeloyl-D-ala-D-ala + 0.139553 UTP + 0.409798 L-Valine + 0.000330231 Zinc => 52.2462 ADP + 52.2462 H+ + 52.242 Phosphate + 0.749462 Diphosphate | cytosol | - | - | -
CYSS2 | O-Acetyl-L-serine + Thiosulfate => Acetate + S-Sulfo-L-cysteine | cytosol | 2.5.1.47 | YP_102231.2 | -
3 hydroxyacyl CoA dehydratase  3 hydroxydodecanoyl CoA | (S)-3-Hydroxydodecanoyl-CoA <=> H2O + Trans Dodec 2 enoyl CoA | cytosol | - | YP_101924.1 | -
NAD(P)H-flavin oxidoreductase | Reduced FMN + NADP+ => FMN + H+ + NADPH | cytosol | 1.5.1.39 | YP_106617.1 | -
Glutaredoxin reductase | Glutaredoxin (oxidized) + 2 Reduced glutathione => Glutaredoxin (reduced) + Oxidized glutathione | cytosol | 1.8.4.2 | YP_104682.1 or YP_105273.1 | -
Glutathione peroxidase | Oxidized glutathione + 2 H2O <=> 2 Reduced glutathione + Hydrogen peroxide | extracellular space | - | YP_103211.1 | -
3 hydroxyacyl CoA dehydrogenase  acetoacetyl CoA | Acetoacetyl-CoA + H+ + NADH <=> NAD+ + S 3 Hydroxybutyryl CoA | cytosol | - | YP_102033.1 | -
3 hydroxyacyl CoA dehydratase  3 hydroxybutanoyl CoA | S 3 Hydroxybutyryl CoA <=> Crotonoyl-CoA + H2O | cytosol | - | YP_101924.1 | -
Acetohydroxy acid isomeroreductase | (S)-2-Acetolactate + H+ + NADPH => (R)-2,3-Dihydroxy-3-methylbutanoate + NADP+ | cytosol | 1.1.1.86 | YP_106054.1 | -
3-ketoacyl-CoA thiolase | 3-Oxohexanoyl-CoA + CoA => Acetyl-CoA + Butanoyl-CoA | cytosol | 2.3.1.9 | YP_101942.1 | -
Hydroxymethylglutaryl CoA synthase (ir) | Acetoacetyl-CoA + Acetyl-CoA + H2O => CoA + H+ + Hydroxymethylglutaryl CoA | cytosol | 2.3.3.10 | YP_338455.1 | -
NADH oxidase | H+ + NADH + O2 => Hydrogen peroxide + NAD+ | cytosol | 1.6.3.3 | YP_104769.1 and YP_106022.1 | -
Phosphoglycerate mutase | 3-Phospho-D-glycerate <=> D-Glycerate 2-phosphate | cytosol | 5.4.2.12 | YP_103908.1 | -
Succinyldiaminopimelate transaminase | L-Glutamate + N-Succinyl-2-L-amino-6-oxoheptanedioate => 2-Oxoglutarate + N-Succinyl-LL-2,6-diaminoheptanedioate | cytosol | 2.6.1.17 | YP_102381.1 | -

Genes: YP_102633.1, YP_105320.1, YP_105434.1, YP_102231.2, YP_101924.1, YP_106617.1, YP_104682.1, YP_105273.1, YP_103211.1, YP_102033.1, YP_338455.1, YP_106054.1, YP_101942.1, YP_104769.1, YP_106022.1, YP_103908.1, YP_102381.1